Pathway: Thiamine metabolism - Klebsiella variicola DSM 15968
KEGG pathway kvq00730
Organism: Klebsiella variicola DSM 15968 (Prokaryotes > Bacteria > Enterobacteria > Klebsiella)
Projected from a reference pathway through KEGG orthologs, so not all of it need apply to this organism.
Class: Metabolism > Metabolism of cofactors and vitamins

Thiamine biosynthesis, prokaryotes, AIR (+ DXP/tyrosine) => TMP/TPP (module M00127, complete in this genome):
Step 1: Sulfur-carrier protein => Adenylyl-[sulfur-carrier protein]. Sulfur-carrier protein + ATP <=> Adenylyl-[sulfur-carrier protein] + Diphosphate (R07459, EC 2.7.7.73). Catalysed by sulfur carrier protein ThiS adenylyltransferase: SP68_15990.
Step 2: Adenylyl-[sulfur-carrier protein] => Thiocarboxy-[sulfur-carrier protein]. [Enzyme]-S-sulfanylcysteine + Adenylyl-[sulfur-carrier protein] + Reduced acceptor <=> AMP + Thiocarboxy-[sulfur-carrier protein] + [Enzyme]-cysteine + Acceptor (R07461, EC 2.8.1.4). Catalysed by tRNA uracil 4-sulfurtransferase: SP68_20355.
Step 3: New starting compound: L-Tyrosine => Iminoglycine. L-Tyrosine + S-Adenosyl-L-methionine + Reduced acceptor <=> Iminoglycine + 4-Cresol + 5'-Deoxyadenosine + L-Methionine + Acceptor (R10246, EC 4.1.99.19). Catalysed by 2-iminoacetate synthase: SP68_15975.
Step 4: 1-Deoxy-D-xylulose 5-phosphate + Iminoglycine + Thiocarboxy-[sulfur-carrier protein] => 2-[(2R,5Z)-2-Carboxy-4-methylthiazol-5(2H)-ylidene]ethyl phosphate. 1-Deoxy-D-xylulose 5-phosphate + Iminoglycine + Thiocarboxy-[sulfur-carrier protein] <=> 2-[(2R,5Z)-2-Carboxy-4-methylthiazol-5(2H)-ylidene]ethyl phosphate + Sulfur-carrier protein + 2 H2O (R10247, EC 2.8.1.10). Catalysed by thiazole synthase: SP68_15980.
Step 5: 2-[(2R,5Z)-2-Carboxy-4-methylthiazol-5(2H)-ylidene]ethyl phosphate => 2-(2-Carboxy-4-methylthiazol-5-yl)ethyl phosphate. Reaction R09977. No gene is listed for this step.
Step 6: New starting compound: Aminoimidazole ribotide => 4-Amino-2-methyl-5-(phosphooxymethyl)pyrimidine. Aminoimidazole ribotide + S-Adenosyl-L-methionine <=> 4-Amino-2-methyl-5-(phosphooxymethyl)pyrimidine + 5'-Deoxyadenosine + L-Methionine + Formate + CO (R03472, EC 4.1.99.17). Catalysed by phosphomethylpyrimidine synthase: SP68_16000.
Step 7: 4-Amino-2-methyl-5-(phosphooxymethyl)pyrimidine => 4-Amino-5-hydroxymethyl-2-methylpyrimidine diphosphate. ATP + 4-Amino-2-methyl-5-(phosphooxymethyl)pyrimidine <=> ADP + 4-Amino-5-hydroxymethyl-2-methylpyrimidine diphosphate (R04509, EC 2.7.4.7). Catalysed by hydroxymethylpyrimidine/phosphomethylpyrimidine kinase: SP68_06690.
Step 8: 4-Amino-5-hydroxymethyl-2-methylpyrimidine diphosphate + 2-(2-Carboxy-4-methylthiazol-5-yl)ethyl phosphate => Thiamin monophosphate. 4-Amino-5-hydroxymethyl-2-methylpyrimidine diphosphate + 2-(2-Carboxy-4-methylthiazol-5-yl)ethyl phosphate <=> Thiamin monophosphate + Diphosphate + CO2 (R10712, EC 2.5.1.3). Catalysed by thiamine-phosphate pyrophosphorylase: SP68_15995.
Step 9: Thiamin monophosphate => Thiamin diphosphate. ATP + Thiamin monophosphate <=> ADP + Thiamin diphosphate (R00617, EC 2.7.4.16). Catalysed by thiamine-monophosphate kinase: SP68_20325.

Thiamine salvage pathway, HMP/HET => TMP (module M00899, complete in this genome):
Step 1: 5-(2-Hydroxyethyl)-4-methylthiazole => 4-Methyl-5-(2-phosphooxyethyl)thiazole. ATP + 5-(2-Hydroxyethyl)-4-methylthiazole <=> ADP + 4-Methyl-5-(2-phosphooxyethyl)thiazole (R04448, EC 2.7.1.50). Catalysed by hydroxyethylthiazole kinase: SP68_06695.
Step 2: New starting compound: 4-Amino-5-hydroxymethyl-2-methylpyrimidine => 4-Amino-2-methyl-5-(phosphooxymethyl)pyrimidine. ATP + 4-Amino-5-hydroxymethyl-2-methylpyrimidine <=> ADP + 4-Amino-2-methyl-5-(phosphooxymethyl)pyrimidine (R03471, EC 2.7.1.49). Catalysed by hydroxymethylpyrimidine/phosphomethylpyrimidine kinase: SP68_06690.
Step 3: 4-Amino-2-methyl-5-(phosphooxymethyl)pyrimidine => 4-Amino-5-hydroxymethyl-2-methylpyrimidine diphosphate. Reaction R04509 (SP68_06690), as in step 7 of module M00127.
Step 4: 4-Amino-5-hydroxymethyl-2-methylpyrimidine diphosphate + 4-Methyl-5-(2-phosphooxyethyl)thiazole => Thiamin monophosphate. 4-Amino-5-hydroxymethyl-2-methylpyrimidine diphosphate + 4-Methyl-5-(2-phosphooxyethyl)thiazole <=> Diphosphate + Thiamin monophosphate (R03223, EC 2.5.1.3). Catalysed by thiamine-phosphate pyrophosphorylase: SP68_15995.

Further reactions:
Thiamin monophosphate => Thiamine. Thiamin monophosphate + H2O <=> Thiamine + Orthophosphate (R02135, EC 3.1.3.1, 3.1.3.100). Catalysed by alkaline phosphatase: SP68_20110; ribosome biogenesis GTPase / thiamine phosphate phosphatase: SP68_16895.
Thiamin diphosphate => Thiamin monophosphate. Thiamin diphosphate + H2O <=> Thiamin monophosphate + Orthophosphate (R00615, EC 3.6.1.-). Catalysed by ribosome biogenesis GTPase / thiamine phosphate phosphatase: SP68_16895.
Thiamin diphosphate => Thiamin triphosphate. Thiamin diphosphate + ADP <=> Thiamin triphosphate + AMP (R11319, EC 2.7.4.3). Catalysed by adenylate kinase: SP68_20755.
Thiamine => 4-Amino-5-hydroxymethyl-2-methylpyrimidine + 5-(2-Hydroxyethyl)-4-methylthiazole. Thiamine + H2O <=> 4-Amino-5-hydroxymethyl-2-methylpyrimidine + 5-(2-Hydroxyethyl)-4-methylthiazole + H+ (R02133, EC 3.5.99.2). Catalysed by thiaminase (transcriptional activator TenA): SP68_02075, SP68_02565.
Thiamine => Thiamin monophosphate. ATP + Thiamine <=> ADP + Thiamin monophosphate (R02134, EC 2.7.1.89). Catalysed by thiamine kinase: SP68_24055.
4-Amino-5-aminomethyl-2-methylpyrimidine => 4-Amino-5-hydroxymethyl-2-methylpyrimidine. 4-Amino-5-aminomethyl-2-methylpyrimidine + H2O <=> 4-Amino-5-hydroxymethyl-2-methylpyrimidine + Ammonia (R09993, EC 3.5.99.2). Catalysed by thiaminase (transcriptional activator TenA): SP68_02075, SP68_02565.
D-Glyceraldehyde 3-phosphate + Pyruvate => 1-Deoxy-D-xylulose 5-phosphate. Pyruvate + D-Glyceraldehyde 3-phosphate <=> 1-Deoxy-D-xylulose 5-phosphate + CO2 (R05636, EC 2.2.1.7). Catalysed by 1-deoxy-D-xylulose-5-phosphate synthase: SP68_20340.
[Enzyme]-cysteine + L-Cysteine => [Enzyme]-S-sulfanylcysteine. [Enzyme]-cysteine + L-Cysteine <=> [Enzyme]-S-sulfanylcysteine + L-Alanine (R07460, EC 2.8.1.7). Catalysed by cysteine desulfurase: SP68_06310, SP68_08395.

Compounds on the reference map, across all species:
NAD+; Pyridoxal phosphate; Pyruvate; Glycine; Thiamin diphosphate; L-Tyrosine; L-Cysteine; D-Glyceraldehyde 3-phosphate; Thiamine; Thiamin monophosphate; 4-Amino-5-hydroxymethyl-2-methylpyrimidine; Thiamine acetic acid; Thiamin triphosphate; Aminoimidazole ribotide; 5-(2-Hydroxyethyl)-4-methylthiazole; 4-Methyl-5-(2-phosphooxyethyl)thiazole; 4-Amino-2-methyl-5-(phosphooxymethyl)pyrimidine; 4-Amino-5-hydroxymethyl-2-methylpyrimidine diphosphate; Thiamine aldehyde; 1-Deoxy-D-xylulose 5-phosphate; Iminoglycine; Sulfur-carrier protein; [Enzyme]-cysteine; [Enzyme]-S-sulfanylcysteine; Adenylyl-[sulfur-carrier protein]; Thiocarboxy-[sulfur-carrier protein]; N-Formyl-4-amino-5-aminomethyl-2-methylpyrimidine; 2-[(2R,5Z)-2-Carboxy-4-methylthiazol-5(2H)-ylidene]ethyl phosphate; 2-(2-Carboxy-4-methylthiazol-5-yl)ethyl phosphate; 4-Amino-5-aminomethyl-2-methylpyrimidine; ADP-5-ethyl-4-methylthiazole-2-carboxylate

Modules complete in this genome:
Thiamine biosynthesis, prokaryotes, AIR (+ DXP/tyrosine) => TMP/TPP (M00127)
Thiamine salvage pathway, HMP/HET => TMP (M00899)

Related pathways:
Glycolysis / Gluconeogenesis; Purine metabolism; Glycine, serine and threonine metabolism; Cysteine and methionine metabolism; Phenylalanine, tyrosine and tryptophan biosynthesis; Vitamin B6 metabolism
